Pentose phosphate pathway - Devosia rhizosphaerae
KEGG pathway dri00030
Organism: Devosia rhizosphaerae (Prokaryotes > Bacteria > Alphaproteobacteria > Devosia)
Projected from a reference pathway through KEGG orthologs, so not all of it need apply to this organism.
Only part of this genome's gene assignments is listed here.
Class: Metabolism > Carbohydrate metabolism

The pentose phosphate pathway is a process of glucose turnover that produces NADPH as reducing equivalents and pentoses as essential parts of nucleotides. There are two different phases in the pathway. One is irreversible oxidative phase in which glucose-6P is converted to ribulose-5P by oxidative decarboxylation, and NADPH is generated. The other is reversible non-oxidative phase in which phosphorylated sugars are interconverted to generate xylulose-5P, ribulose-5P, and ribose-5P. Phosphoribosyl pyrophosphate (PRPP) formed from ribose-5P is an activated compound used in the biosynthesis of histidine and purine/pyrimidine nucleotides. This pathway map also shows the Entner-Doudoroff pathway where 6-P-gluconate is dehydrated and then cleaved into pyruvate and glyceraldehyde-3P.

Pentose phosphate pathway, oxidative phase, glucose-6P => ribulose-5P (module M00006, complete in this genome)
Step 1: beta-D-Glucose 6-phosphate => D-Glucono-1,5-lactone 6-phosphate. beta-D-Glucose 6-phosphate + NADP+ <=> D-Glucono-1,5-lactone 6-phosphate + NADPH + H+ (R02736, EC 1.1.1.363, 1.1.1.49). Catalysed by glucose-6-phosphate 1-dehydrogenase: zwf (QOV41_16645). Alternatively: beta-D-Glucose 6-phosphate + NAD+ <=> D-Glucono-1,5-lactone 6-phosphate + NADH + H+ (R10907, EC 1.1.1.363). Catalysed by glucose-6-phosphate 1-dehydrogenase: zwf.
Step 2: D-Glucono-1,5-lactone 6-phosphate => 6-Phospho-D-gluconate. D-Glucono-1,5-lactone 6-phosphate + H2O <=> 6-Phospho-D-gluconate (R02035, EC 3.1.1.31). Catalysed by 6-phosphogluconolactonase: pgl (QOV41_16640).
Step 3: 6-Phospho-D-gluconate => D-Ribulose 5-phosphate. 6-Phospho-D-gluconate + NADP+ <=> D-Ribulose 5-phosphate + CO2 + NADPH + H+ (R01528, EC 1.1.1.44). Catalysed by 6-phosphogluconate dehydrogenase: gndA (QOV41_08250). Alternatively: 6-Phospho-D-gluconate + NAD+ <=> D-Ribulose 5-phosphate + CO2 + NADH + H+ (R10221, EC 1.1.1.343). Catalysed by 6-phosphogluconate dehydrogenase: gndA.

Entner-Doudoroff pathway, glucose-6P => glyceraldehyde-3P + pyruvate (module M00008, complete in this genome)
Step 1: beta-D-Glucose 6-phosphate => D-Glucono-1,5-lactone 6-phosphate. Reaction R02736 (zwf), as in step 1 of module M00006.
Step 2: D-Glucono-1,5-lactone 6-phosphate => 6-Phospho-D-gluconate. Reaction R02035 (pgl), as in step 2 of module M00006.
Step 3: 6-Phospho-D-gluconate => 2-Dehydro-3-deoxy-6-phospho-D-gluconate. 6-Phospho-D-gluconate <=> 2-Dehydro-3-deoxy-6-phospho-D-gluconate + H2O (R02036, EC 4.2.1.12). Catalysed by phosphogluconate dehydratase: edd (QOV41_16635).
Step 4: 2-Dehydro-3-deoxy-6-phospho-D-gluconate <=> D-Glyceraldehyde 3-phosphate + Pyruvate (R05605, EC 4.1.2.14). Catalysed by 2-dehydro-3-deoxyphosphogluconate aldolase / (4S)-4-hydroxy-2-oxoglutarate aldolase: eda (QOV41_02860).

Pentose phosphate pathway, non-oxidative phase, fructose-6P => ribose-5P (module M00007, complete in this genome)
Step 1: D-Fructose 6-phosphate + D-Glyceraldehyde 3-phosphate <=> D-Erythrose 4-phosphate + D-Xylulose 5-phosphate. Reaction R01067.
Step 2: D-Erythrose 4-phosphate + D-Fructose 6-phosphate <=> Sedoheptulose 7-phosphate + D-Glyceraldehyde 3-phosphate. Sedoheptulose 7-phosphate + D-Glyceraldehyde 3-phosphate <=> D-Erythrose 4-phosphate + D-Fructose 6-phosphate (R08575, EC 2.2.1.2). Catalysed by transaldolase: fsa (QOV41_16925).
Step 3: Sedoheptulose 7-phosphate + D-Glyceraldehyde 3-phosphate <=> D-Ribose 5-phosphate + D-Xylulose 5-phosphate. Reaction R01641.
Step 4: D-Xylulose 5-phosphate <=> D-Ribulose 5-phosphate. D-Ribulose 5-phosphate <=> D-Xylulose 5-phosphate (R01529, EC 5.1.3.1). Catalysed by ribulose-phosphate 3-epimerase: rpe (QOV41_08160).
Step 5: D-Ribulose 5-phosphate <=> D-Ribose 5-phosphate. D-Ribose 5-phosphate <=> D-Ribulose 5-phosphate (R01056, EC 5.3.1.6). Catalysed by ribose 5-phosphate isomerase A: rpiA (QOV41_15075).

Pentose phosphate pathway (Pentose phosphate cycle) (module M00004, partly present)
Step 1: beta-D-Glucose 6-phosphate => D-Glucono-1,5-lactone 6-phosphate. Reaction R02736 (zwf), as in step 1 of module M00006. Alternatively: Reaction R10907 (zwf), as in step 1 of module M00006.
Step 2: D-Glucono-1,5-lactone 6-phosphate => 6-Phospho-D-gluconate. Reaction R02035 (pgl), as in step 2 of module M00006.
Step 3: 6-Phospho-D-gluconate => D-Ribulose 5-phosphate. Reaction R01528 (gndA), as in step 3 of module M00006. Alternatively: Reaction R10221 (gndA), as in step 3 of module M00006.
Step 4: D-Ribulose 5-phosphate <=> D-Xylulose 5-phosphate. Reaction R01529 (rpe), as in step 4 of module M00007.
Step 5: From the product of step 3: D-Ribulose 5-phosphate <=> D-Ribose 5-phosphate. Reaction R01056 (rpiA), as in step 5 of module M00007.
Step 6: D-Ribose 5-phosphate + D-Xylulose 5-phosphate <=> Sedoheptulose 7-phosphate + D-Glyceraldehyde 3-phosphate. Reaction R01641.
Step 7: Sedoheptulose 7-phosphate + D-Glyceraldehyde 3-phosphate <=> D-Erythrose 4-phosphate + D-Fructose 6-phosphate. Reaction R08575 (fsa), as in step 2 of module M00007.
Step 8: D-Erythrose 4-phosphate + D-Xylulose 5-phosphate <=> D-Fructose 6-phosphate + D-Glyceraldehyde 3-phosphate. Reaction R01067.
Step 9: D-Fructose 6-phosphate <=> alpha-D-Glucose 6-phosphate. alpha-D-Glucose 6-phosphate <=> D-Fructose 6-phosphate (R13199, EC 5.3.1.9). Catalysed by glucose-6-phosphate isomerase: pgi (QOV41_11645).
Step 10: alpha-D-Glucose 6-phosphate <=> beta-D-Glucose 6-phosphate (R02739, EC 5.3.1.9). Catalysed by glucose-6-phosphate isomerase: pgi.

Further reactions
D-Fructose 1,6-bisphosphate => D-Fructose 6-phosphate. D-Fructose 1,6-bisphosphate + H2O <=> D-Fructose 6-phosphate + Orthophosphate (R00762, EC 3.1.3.11). Catalysed by fructose-1,6-bisphosphatase I: QOV41_14950; fructose-1,6-bisphosphatase II / sedoheptulose-1,7-bisphosphatase: glpX (QOV41_12410).
alpha-D-Glucose 6-phosphate <=> beta-D-Fructose 6-phosphate (R02740, EC 5.3.1.9). Catalysed by glucose-6-phosphate isomerase: pgi.
D-Gluconic acid => 2-Keto-D-gluconic acid. D-Gluconic acid + FAD <=> 2-Keto-D-gluconic acid + FADH2 (R01741, EC 1.1.99.3). Catalysed by gluconate 2-dehydrogenase alpha chain: QOV41_09225.
D-Ribose <=> D-Ribose 5-phosphate. ATP + D-Ribose <=> ADP + D-Ribose 5-phosphate (R01051, EC 2.7.1.15). Catalysed by ribokinase: QOV41_00200.
2-Deoxy-D-ribose 5-phosphate <=> D-Glyceraldehyde 3-phosphate. 2-Deoxy-D-ribose 5-phosphate <=> D-Glyceraldehyde 3-phosphate + Acetaldehyde (R01066, EC 4.1.2.4). Catalysed by deoxyribose-phosphate aldolase: deoC (QOV41_18065).
Deoxyribose <=> 2-Deoxy-D-ribose 5-phosphate. 2-Deoxy-D-ribose 5-phosphate + ADP <=> Deoxyribose + ATP (R02750, EC 2.7.1.15). Catalysed by ribokinase: QOV41_00200.
D-Ribose 1,5-bisphosphate => 5-Phospho-alpha-D-ribose 1-diphosphate. D-Ribose 1,5-bisphosphate + ATP <=> 5-Phospho-alpha-D-ribose 1-diphosphate + ADP (R06836, EC 2.7.4.23). Catalysed by ribose 1,5-bisphosphokinase: phnN (QOV41_19335).

Modules complete in this genome
Pentose phosphate pathway, oxidative phase, glucose-6P => ribulose-5P (M00006)
Pentose phosphate pathway, non-oxidative phase, fructose-6P => ribose-5P (M00007)
Entner-Doudoroff pathway, glucose-6P => glyceraldehyde-3P + pyruvate (M00008)
